UDP-N-acetyl-alpha-D-glucosamine biosynthesis in Methanosarcina acetivorans C2A

Class: Nucleotide-sugar biosynthesis. Proteins placed by automatic annotation (unreviewed entries).

Sub-pathway: UDP-N-acetyl-alpha-D-glucosamine from N-acetyl-alpha-D-glucosamine 1-phosphate
Step 1 of 1: UDP-N-acetylglucosamine diphosphorylase (EC 2.7.7.23); glucosamine-1-phosphate N-acetyltransferase (EC 2.3.1.157). Genes: rfbA (MA_3025, Q8TLL1)
  N-acetyl-alpha-D-glucosamine 1-phosphate + UTP + H(+) = UDP-N-acetyl-alpha-D-glucosamine + diphosphate [RHEA:13509]
  alpha-D-glucosamine 1-phosphate + acetyl-CoA = N-acetyl-alpha-D-glucosamine 1-phosphate + CoA + H(+) [RHEA:13725]

Not placed at a step:
Other members. Genes: rfbA (MA_3022, Q8TLL4)
